tRNA modification in Sulfuriroseicoccus oceanibius T37

Genome GCF_010681825.2 (Verrucomicrobiota); 36 of 67 orthologous groups present.

- DusA, tRNA-dihydrouridine synthase (COG0042; EC 1.3.1.91): G3M56_RS09570 (WP_235203362.1, 330 aa), G3M56_RS11865 (WP_164363800.1, 345 aa)
  (1) 5,6-dihydrouridine(20) in tRNA + NADP(+) = uridine(20) in tRNA + NADPH + H(+). (2) 5,6-dihydrouridine(20) in tRNA + NAD(+) = uridine(20) in tRNA + NADH + H(+)
- MiaA, tRNA A37 N6-isopentenylltransferase MiaA (COG0324; EC 2.5.1.75): G3M56_RS13465 (WP_164364699.1, 312 aa)
  adenosine(37) in tRNA + dimethylallyl diphosphate = N(6)-dimethylallyladenosine(37) in tRNA + diphosphate
- MiaB, tRNA A37 methylthiotransferase MiaB (COG0621; EC 2.8.4.3): G3M56_RS00400 (WP_164364825.1, 451 aa)
  N(6)-dimethylallyladenosine(37) in tRNA + (sulfur carrier)-SH + AH2 + 2 S-adenosyl-L-methionine = 2-methylsulfanyl-N(6)-dimethylallyladenosine(37) in tRNA + (sulfur carrier)-H + 5'-deoxyadenosine + L-methionine + A + S-adenosyl-L-homocysteine + 2 H(+)
- TsaB, tRNA A37 threonylcarbamoyladenosine modification protein TsaB (COG1214): G3M56_RS01795 (WP_164365674.1, 213 aa)
- TsaC, tRNA A37 threonylcarbamoyladenosine synthetase subunit TsaC/SUA5/YrdC (COG0009; EC 2.7.7.87): G3M56_RS00295 (WP_164364872.1, 352 aa)
  L-threonine + hydrogencarbonate + ATP = L-threonylcarbamoyladenylate + diphosphate + H2O
- TsaD, tRNA A37 threonylcarbamoyltransferase TsaD (COG0533; EC 2.3.1.234): G3M56_RS00475 (WP_164364795.1, 353 aa)
  L-threonylcarbamoyladenylate + adenosine(37) in tRNA = N(6)-L-threonylcarbamoyladenosine(37) in tRNA + AMP + H(+)
- TsaE, tRNA A37 threonylcarbamoyladenosine biosynthesis protein TsaE (COG0802): G3M56_RS01800 (WP_164365673.1, 155 aa)
- TcdA, tRNA A37 threonylcarbamoyladenosine dehydratase (COG1179): G3M56_RS07195 (WP_164361560.1, 271 aa)
- Bud32, tRNA A37 threonylcarbamoyltransferase component Bud32 (COG3642): G3M56_RS09690 (WP_164362477.1, 143 aa)
- TrmB, tRNA G46 N7-methylase TrmB (COG0220; EC 2.1.1.33): G3M56_RS04175 (WP_164364448.1, 209 aa)
  guanosine(46) in tRNA + S-adenosyl-L-methionine = N(7)-methylguanosine(46) in tRNA + S-adenosyl-L-homocysteine
- TrmD, tRNA G37 N-methylase TrmD (COG0336; EC 2.1.1.228): G3M56_RS05530 (WP_164362667.1, 224 aa)
  guanosine(37) in tRNA + S-adenosyl-L-methionine = N(1)-methylguanosine(37) in tRNA + S-adenosyl-L-homocysteine + H(+)
- MnmA, tRNA U34 2-thiouridine synthase MnmA/TrmU, contains the PP-loop ATPase domain (COG0482; EC 2.8.1.13): G3M56_RS04945 (WP_164364083.1, 364 aa)
  S-sulfanyl-L-cysteinyl-[protein] + uridine(34) in tRNA + AH2 + ATP = 2-thiouridine(34) in tRNA + L-cysteinyl-[protein] + A + AMP + diphosphate + H(+)
- MnmE, tRNA U34 5-carboxymethylaminomethyl modifying GTPase MnmE/TrmE (COG0486): G3M56_RS12660 (WP_235203447.1, 471 aa)
- MnmG, tRNA U34 5-carboxymethylaminomethyl modifying enzyme MnmG/GidA (COG0445): G3M56_RS01965 (WP_164365217.1, 623 aa)
- PcnB, tRNA nucleotidyltransferase/poly(A) polymerase (COG0617; EC 2.7.7.72): G3M56_RS05970 (WP_164362821.1, 437 aa)
  a tRNA precursor + 2 CTP + ATP = a tRNA with a 3' CCA end + 3 diphosphate
- QueA, S-adenosylmethionine:tRNA-ribosyltransferase-isomerase (queuine synthetase) (COG0809; EC 2.4.99.17): G3M56_RS04105 (WP_235203579.1, 331 aa)
  7-aminomethyl-7-carbaguanosine(34) in tRNA + S-adenosyl-L-methionine = epoxyqueuosine(34) in tRNA + adenine + L-methionine + 2 H(+)
- QueC, 7-cyano-7-deazaguanine synthase (queuosine biosynthesis) (COG0603; EC 6.3.4.20): G3M56_RS03725 (WP_164365036.1, 226 aa)
  7-carboxy-7-carbaguanine + NH4(+) + 2 ATP = 7-cyano-7-carbaguanine + 2 AMP + 2 diphosphate + 2 H(+)
- QueD, 6-pyruvoyl-tetrahydropterin synthase (COG0720; EC 4.1.2.50): G3M56_RS03720 (WP_164365035.1, 151 aa)
  7,8-dihydroneopterin 3'-triphosphate + H2O = 6-carboxy-5,6,7,8-tetrahydropterin + triphosphate + acetaldehyde + 2 H(+)
- QueE, 7-carboxy-7-deazaguanine synthase NrdG/QueE (COG0602; EC:4.3.99.3): G3M56_RS03575 (WP_164365009.1, 156 aa), G3M56_RS06755 (WP_235203631.1, 269 aa)
  6-carboxy-5,6,7,8-tetrahydropterin + H(+) = 7-carboxy-7-carbaguanine + NH4(+)
- QueFC, NADPH-dependent 7-cyano-7-deazaguanine reductase QueF, C-terminal domain (COG0780; EC 1.7.1.13): G3M56_RS07685 (WP_164361739.1, 153 aa)
  7-aminomethyl-7-carbaguanine + 2 NADP(+) = 7-cyano-7-carbaguanine + 2 NADPH + 3 H(+)
- QueG, Epoxyqueuosine reductase QueG (queuosine biosynthesis) (COG1600; EC 1.17.99.6): G3M56_RS00310 (WP_164364864.1, 361 aa)
  epoxyqueuosine(34) in tRNA + AH2 = queuosine(34) in tRNA + A + H2O
- SelU, tRNA 2-selenouridine synthase SelU, contains rhodanese domain (COG2603; EC 2.5.1.-): G3M56_RS10870 (WP_164365595.1, 356 aa)
- SpoU, tRNA G18 (ribose-2'-O)-methylase SpoU (COG0566; EC 2.1.1.34): G3M56_RS02505 (WP_164365679.1, 190 aa), G3M56_RS04765 (WP_164365575.1, 167 aa)
  guanosine(18) in tRNA + S-adenosyl-L-methionine = 2'-O-methylguanosine(18) in tRNA + S-adenosyl-L-homocysteine + H(+)
- TadA, tRNA(Arg) A34 adenosine deaminase TadA (COG0590; EC 3.5.4.33): G3M56_RS01530 (WP_164363917.1, 186 aa)
  adenosine(34) in tRNA + H2O + H(+) = inosine(34) in tRNA + NH4(+)
- RluF, tRNA(Tyr)-35 pseudouridylate synthase RluF (COG1187): G3M56_RS00800 (WP_164364939.1, 190 aa), G3M56_RS02170 (WP_164365180.1, 235 aa), G3M56_RS11100 (WP_164365101.1, 245 aa)
- Tgt, Queuine/archaeosine tRNA-ribosyltransferase (COG0343; EC 2.4.2.29): G3M56_RS00185 (WP_164364911.1, 377 aa)
  7-aminomethyl-7-carbaguanine + guanosine(34) in tRNA = 7-aminomethyl-7-carbaguanosine(34) in tRNA + guanine
- TilS, tRNA(Ile)-lysidine synthase TilS/MesJ or tRNA-C32 2-thiocytidine synthase TtcA (COG0037; EC 6.3.4.19;EC 2.8.1.-): G3M56_RS02070 (WP_235203537.1, 342 aa)
  cytidine(34) in tRNA(Ile2) + L-lysine + ATP = lysidine(34) in tRNA(Ile2) + AMP + diphosphate + H(+)
- Trm4, tRNA-C34 or C48 C5-methylase Trm4/Trm9 (COG0144; EC:2.1.1.229;EC 2.1.1.-): G3M56_RS06255 (WP_164362933.1, 431 aa)
  5-(carboxymethyl)uridine(34) in tRNA + S-adenosyl-L-methionine = 5-(2-methoxy-2-oxoethyl)uridine(34) in tRNA + S-adenosyl-L-homocysteine
- TrmA, tRNA/tmRNA/rRNA uracil-C5-methylase, TrmA/RlmC/RlmD family (COG2265; EC 2.1.1.35;EC 2.1.1.189;EC 2.1.1.190): G3M56_RS05250 (WP_164364181.1, 411 aa)
  uridine(54) in tRNA + S-adenosyl-L-methionine = 5-methyluridine(54) in tRNA + S-adenosyl-L-homocysteine + H(+); uridine(747) in 23S rRNA + S-adenosyl-L-methionine = 5-methyluridine(747) in 23S rRNA + S-adenosyl-L-homocysteine + H(+); uridine(1939) in 23S rRNA + S-adenosyl-L-methionine = 5-methyluridine(1939) in 23S rRNA + S-adenosyl-L-homocysteine + H(+)
- CmoB, tRNA-U34 carboxymethyltransferase CmoB (COG0500; EC 2.5.1.-): G3M56_RS03185 (WP_268840014.1, 194 aa)
- CmoM, tRNA-U34 5-carboxymethoxyuridine methylase CmoM (COG2227; EC:2.1.1.-): G3M56_RS03410 (WP_164365650.1, 243 aa)
- TapT, tRNA-U47 aminocarboxypropyltransferase TapT (COG1187; EC:2.5.1.25): G3M56_RS00800 (WP_164364939.1, 190 aa), G3M56_RS02170 (WP_164365180.1, 235 aa), G3M56_RS11100 (WP_164365101.1, 245 aa)
  a uridine in tRNA + S-adenosyl-L-methionine = a 3-[(3S)-3-amino-3-carboxypropyl]uridine in tRNA + S-methyl-5'-thioadenosine + H(+)
- TrmL, tRNA(Leu) C34 or U34 (ribose-2'-O)-methylase TrmL, contains SPOUT domain (COG0219; EC 2.1.1.207): G3M56_RS13585 (WP_235203468.1, 182 aa)
  (1) cytidine(34) in tRNA + S-adenosyl-L-methionine = 2'-O-methylcytidine(34) in tRNA + S-adenosyl-L-homocysteine + H(+). (2) 5-carboxymethylaminomethyluridine(34) in tRNA(Leu) + S-adenosyl-L-methionine = 5-carboxymethylaminomethyl-2'-O-methyluridine(34) in tRNA(Leu) + S-adenosyl-L-homocysteine + H(+)
- TrmO, tRNA (Thr-GGU) A37 N6-methylase (COG1720; EC 2.1.1.-): G3M56_RS14205 (WP_164365371.1, 230 aa)
- TruA, tRNA-U38,U39,U40 pseudouridine synthase TruA (COG0101; EC 5.4.99.12): G3M56_RS02240 (WP_164365543.1, 276 aa)
  uridine(38/39/40) in tRNA = pseudouridine(38/39/40) in tRNA
- TruB, tRNA-U55 pseudouridine synthase TruB (COG0130; EC 5.4.99.25): G3M56_RS09705 (WP_235203369.1, 256 aa)
  uridine(55) in tRNA = pseudouridine(55) in tRNA
Not found in this genome: MiaE (COG4445), Pcc1 (COG2892), Trm11 (COG1041), MnmC (COG4121), CCA1 (COG1746), Cgi121 (COG1617), Gcd14 (COG2519), Pus10 (COG1258), SEN2 (COG1676), Tan1 (COG1818), Thg1 (COG4021), TiaS (COG1571), TmcA (COG1444), TmcAL (COG1323), Trl1 (COG5324), Trm5 (COG2520), Trm7 (COG0293), TrmFO (COG1206), TrmJ (COG0565), Dcm (COG0270), TrmK (COG2384), TrmN6 (COG4123), TrmR (COG4122), TrmY (COG1901), Trm1 (COG1867), Trm10 (COG2419), Trm14 (COG0116), TruD (COG0585), Tyw1 (COG0731), Tyw3 (COG1590),  (COG2117)
